NAD Metabolism in Cohaesibacter marisflavi CGMCC 1 9157
Subsystem of EMBL GEMs Cohaesibacter marisflavi CGMCC 1 9157, a genome-scale metabolic model of Cohaesibacter marisflavi CGMCC 1 9157. It holds 5 reactions and 4 genes.
The model file names no subsystems; reactions are grouped by the subsystem or pathway that their identifiers have in BiGG, VMH, KEGG or MetaCyc, so a group may be only a fragment of its pathway.

1. Nicotinate-mononucleotide adenylyltransferase, EC 6.3.5.1
   ATP + Deamino-NAD+ + L-Glutamine + H2O -> AMP + L-Glutamate + H+ + NAD+ + Diphosphate  (cytosol)
   Genes: WP_090071821.1

2. Nicotinamide ribonucleotide phosphohydrolase, EC 3.1.3.5
   H2O + NMN -> Phosphate + N Ribosylnicotinamide C11H15N2O5  (cytosol)
   Genes: WP_090072579.1 or WP_090074638.1

3. Purine nucleoside phosphorylase, EC 2.4.2.1
   Phosphate + N Ribosylnicotinamide C11H15N2O5 <-> H+ + Nicotinamide + Alpha-D-Ribose 1-phosphate  (cytosol)
   Genes: WP_090069800.1

4. Nicotinate D-ribonucleotide synthase (ATP), EC 2.7.1.173
   ATP + Nicotinate D-ribonucleoside -> ADP + H+ + Nicotinate D-ribonucleotide  (cytosol)
   Genes: WP_090072579.1 or WP_090074638.1

5. 5'-nucleotidase, EC 3.1.3.5
   H2O + Nicotinate D-ribonucleotide -> Phosphate + Nicotinate D-ribonucleoside  (cytosol)

Genes: WP_090071821.1, WP_090072579.1, WP_090074638.1, WP_090069800.1